KBase model GCF_000015205.1: Fructose and mannose metabolism
Organism: Pyrobaculum islandicum DSM 4184
3 reactions and 4 genes.
The model file names no subsystems; reactions are grouped by the subsystem or pathway that their identifiers have in BiGG, VMH, KEGG or MetaCyc, so a group may be only a fragment of its pathway.

1. D-Mannose 6-phosphate 1,6-phosphomutase, EC 5.4.2.8
   D-mannose-6-phosphate ⇌ D-Mannose1-phosphate  (cytosol)
   Genes: PISL_RS05460 and PISL_RS04995

2. GTP:alpha-D-mannose-1-phosphate guanylyltransferase, EC 2.7.7.13
   GTP + D-Mannose1-phosphate ⇌ PPi + GDP-mannose  (cytosol)
   Genes: PISL_RS04785 and PISL_RS04995

3. GDP-mannose 4,6-hydro-lyase (GDP-4-dehydro-6-deoxy-D-mannose-forming), EC 4.2.1.47
   GDP-mannose → H2O + GDP-4-dehydro-D-rhamnose  (cytosol)
   Genes: PISL_RS07655

Genes: PISL_RS07655, PISL_RS04785, PISL_RS04995, PISL_RS05460